Isopentenyl diphosphate biosynthesis via mevalonate pathway in Grifola frondosa

Class: Isoprenoid biosynthesis. Proteins placed by automatic annotation (unreviewed entries).

Sub-pathway: isopentenyl diphosphate from (R)-mevalonate
Step 3 of 3: diphosphomevalonate decarboxylase (EC 4.1.1.33). Genes: MVD1 (A0H81_09387, A0A1C7M2Z8)
  (R)-5-diphosphomevalonate + ATP = isopentenyl diphosphate + ADP + CO2 + phosphate [RHEA:23732]

Not placed at a step:
Other members. Genes: fech (A0H81_11784, A0A1C7LUM7)
